Organism: Agromyces hippuratus. Proteins placed by automatic annotation (unreviewed entries).

Sub-pathway: D-alanine from L-alanine
Step 1 of 1: alanine racemase (EC 5.1.1.1). Genes: BJY17_001645 (A0A852WTL4)
  L-alanine = D-alanine [RHEA:20249]

Pathway: D-alanine biosynthesis (amino-acid biosynthesis) in Agromyces hippuratus.
